# Chloroalkane and chloroalkene degradation - Methylosinus sporium
KEGG pathway mspr00625
Organism: Methylosinus sporium (Prokaryotes > Bacteria > Alphaproteobacteria > Methylosinus)
Projected from a reference pathway through KEGG orthologs, so not all of it need apply to this organism.
Only part of this genome's gene assignments is listed here.
Class: Metabolism > Xenobiotics biodegradation and metabolism

Reactions:
* Acetylene => Ethylene. Acetylene + Reduced ferredoxin + 2 H+ + ATP + H2O <=> Ethylene + Oxidized ferredoxin + ADP + Orthophosphate (R05496, EC 1.18.6.1). Catalysed by nitrogenase molybdenum-iron protein alpha chain: nifD (MSP5_003400); nitrogenase iron protein NifH: nifH (MSP5_003399).
